Organism: Elaeis guineensis
Source: MapMan bin assignment (PLAZA 5.0)

Voltage-gated calcium cation channel (1):
p5.00_sc00116_p0061

Voltage-gated potassium cation channel (8):
p5.00_sc00039_p0028, p5.00_sc00065_p0064, p5.00_sc00001_p0243, p5.00_sc00051_p0026, p5.00_sc00018_p0267, p5.00_sc00045_p0145, p5.00_sc00006_p0198, p5.00_sc00250_p0002

Voltage-gated potassium cation channel (3):
p5.00_sc00008_p0024, p5.00_sc00204_p0019, p5.00_sc00309_p0012

Cyclic nucleotide-gated cation channel (19):
p5.00_sc00001_p0312, p5.00_sc00004_p0307, p5.00_sc00005_p0173, p5.00_sc00005_p0175, p5.00_sc00005_p0176, p5.00_sc00019_p0140, p5.00_sc00026_p0070, p5.00_sc00042_p0038, p5.00_sc00045_p0169, p5.00_sc00050_p0049, p5.00_sc00118_p0033, p5.00_sc00151_p0012, p5.00_sc00154_p0029, p5.00_sc00154_p0030, p5.00_sc00205_p0034, p5.00_sc00215_p0014, p5.00_sc00227_p0032, p5.00_sc00377_p0001, p5.00_sc00377_p0002

Cation channel (7):
p5.00_sc00060_p0066, p5.00_sc00145_p0026, p5.00_sc00145_p0027, p5.00_sc00146_p0022, p5.00_sc00146_p0023, p5.00_sc06072_p0001, p5.00_sc17037_p0001

MapMan bin: Solute transport > channels > VIC superfamily
Identifier: 24.3.2
Parent bin: Solute transport > channels
Child terms with annotated genes: Solute transport > channels > VIC superfamily > voltage-gated calcium cation channel (TPC) (1); Solute transport > channels > VIC superfamily > voltage-gated potassium cation channel (AKT/SKOR/GORK) (8); Solute transport > channels > VIC superfamily > voltage-gated potassium cation channel (TPK/KCO) (3); Solute transport > channels > VIC superfamily > cyclic nucleotide-gated cation channel (CNGC) (19); Solute transport > channels > VIC superfamily > cation channel (DMI1) (7)
